A KEGG organism pathway
Organism: Peribacillus asahii (Prokaryotes > Bacteria > Bacilli > Peribacillus)
Genes are placed on KEGG's reference pathway by orthology. The organism may not use every step.

Reaction sequence 1
(1) 3-Phospho-D-glycerate => 3-Phosphonooxypyruvate. 3-Phospho-D-glycerate + NAD+ <=> 3-Phosphonooxypyruvate + NADH + H+ (R01513, EC 1.1.1.95). Catalysed by D-3-phosphoglycerate dehydrogenase / 2-oxoglutarate reductase: serA (BAOM_4309), serA (BAOM_3567).
(2) 3-Phosphonooxypyruvate => O-Phospho-L-serine. O-Phospho-L-serine + 2-Oxoglutarate <=> 3-Phosphonooxypyruvate + L-Glutamate (R04173, EC 2.6.1.52). Catalysed by phosphoserine aminotransferase: serC (BAOM_1002).
(3) O-Phospho-L-serine => L-Serine. O-Phospho-L-serine + H2O <=> L-Serine + Orthophosphate (R00582, EC 3.1.3.3). Catalysed by phosphoserine phosphatase: BAOM_0812.

Reaction sequence 2 (genes listed for only part of it)
(1) D-Ribulose 5-phosphate + Formaldehyde => D-arabino-Hex-3-ulose 6-phosphate. Reaction R05338. No gene is listed for this step.
(2) D-arabino-Hex-3-ulose 6-phosphate => D-Fructose 6-phosphate. Reaction R05339. No gene is listed for this step.
(3) D-Fructose 6-phosphate => D-Fructose 1,6-bisphosphate. ATP + D-Fructose 6-phosphate <=> ADP + D-Fructose 1,6-bisphosphate (R00756, EC 2.7.1.11). Catalysed by 6-phosphofructokinase 1: pfkA (BAOM_4092).
(4) D-Fructose 1,6-bisphosphate <=> D-Glyceraldehyde 3-phosphate. D-Fructose 1,6-bisphosphate <=> Glycerone phosphate + D-Glyceraldehyde 3-phosphate (R01068, EC 4.1.2.13). Catalysed by fructose-bisphosphate aldolase, class II: BAOM_4889.

Further reactions
Glycine => L-Serine. 5,10-Methylenetetrahydrofolate + Glycine + H2O <=> Tetrahydrofolate + L-Serine (R00945, EC 2.1.2.1). Catalysed by glycine hydroxymethyltransferase: glyA (BAOM_4873).
2-Phospho-D-glycerate <=> Phosphoenolpyruvate. 2-Phospho-D-glycerate <=> Phosphoenolpyruvate + H2O (R00658, EC 4.2.1.11). Catalysed by enolase 1/2/3: BAOM_4581.
Oxaloacetate => (S)-Malate. (S)-Malate + NAD+ <=> Oxaloacetate + NADH + H+ (R00342, EC 1.1.1.37). Catalysed by malate dehydrogenase: mdh (BAOM_3164), mdh (BAOM_4075).
Acetate <=> Acetyl phosphate. ATP + Acetate <=> ADP + Acetyl phosphate (R00315, EC 2.7.2.1). Catalysed by acetate kinase: ackA (BAOM_4111).
Acetyl phosphate <=> Acetyl-CoA. Acetyl-CoA + Orthophosphate <=> CoA + Acetyl phosphate (R00230, EC 2.3.1.8). Catalysed by phosphate acetyltransferase: BAOM_4921.
Acetate <=> Acetyl-CoA. ATP + Acetate + CoA <=> AMP + Diphosphate + Acetyl-CoA (R00235, EC 6.2.1.1). Catalysed by acetyl-CoA synthetase: BAOM_4119, BAOM_4132.
(2R)-O-Phospho-3-sulfolactate => (2R)-3-Sulfolactate. (2R)-O-Phospho-3-sulfolactate + H2O <=> (2R)-3-Sulfolactate + Orthophosphate (R05789, EC 3.1.3.71). Catalysed by 2-phosphosulfolactate phosphatase: BAOM_1756.
(2R)-3-Sulfolactate => 3-Sulfopyruvate. (2R)-3-Sulfolactate + NAD+ <=> 3-Sulfopyruvate + NADH + H+ (R07136, EC 1.1.1.37). Catalysed by malate dehydrogenase: mdh.
D-Fructose 1,6-bisphosphate => D-Fructose 6-phosphate. D-Fructose 1,6-bisphosphate + H2O <=> D-Fructose 6-phosphate + Orthophosphate (R00762, EC 3.1.3.11). Catalysed by fructose-1,6-bisphosphatase II: glpX (BAOM_4886).
L-Serine => 5,10-Methylenetetrahydromethanopterin. L-Serine + 5,6,7,8-Tetrahydromethanopterin <=> 5,10-Methylenetetrahydromethanopterin + Glycine + H2O (R09099, EC 2.1.2.1). Catalysed by glycine hydroxymethyltransferase: glyA.
2-Phospho-D-glycerate <=> 3-Phospho-D-glycerate (R01518, EC 5.4.2.12). Catalysed by 2,3-bisphosphoglycerate-independent phosphoglycerate mutase: gpmI (BAOM_4582).
Formate => CO2. Formate + NAD+ <=> H+ + CO2 + NADH (R00519, EC 1.17.1.9). Catalysed by formate dehydrogenase major subunit: fdoG (BAOM_4343).
S-(Hydroxymethyl)glutathione => S-Formylglutathione. S-(Hydroxymethyl)glutathione + NAD+ <=> S-Formylglutathione + NADH + H+ (R06983, EC 1.1.1.284). Catalysed by S-(hydroxymethyl)glutathione dehydrogenase / alcohol dehydrogenase: frmA (BAOM_3704).
Methylamine => N-Methyl-L-glutamate. Methylamine + L-Glutamate <=> Ammonia + N-Methyl-L-glutamate (R01586, EC 2.1.1.21). Catalysed by methylamine---glutamate N-methyltransferase subunit C: BAOM_1802, BAOM_1803.

This pathway is Methane metabolism - Peribacillus asahii.
KEGG pathway pasa00680
Class: Metabolism > Energy metabolism

Methane is metabolized principally by methanotrophs and methanogens in the global carbon cycle. Methanotrophs consume methane as the only source of carbon, while methanogens produce methane as a metabolic byproduct. Methylotrophs, which are microorganisms that can obtain energy for growth by oxidizing one-carbon compounds, such as methanol and methane, are situated between methanotrophs and methanogens. Methanogens can obtain energy for growth by converting a limited number of substrates to methane under anaerobic conditions. Three types of methanogenic pathways are known: CO2 to methane, methanol to methane, and acetate to methane. Methanogens use 2-mercaptoethanesulfonate (CoM; coenzyme M) as the terminal methyl carrier in methanogenesis and have four enzymes for CoM biosynthesis. Coenzyme B-Coenzyme M heterodisulfide reductase (Hdr), requiring for the final reaction steps of methanogenic pathway, is divided into two types: cytoplasmic HdrABC in most methanogens and membrane-bound HdrED in Methanosarcina species. In methanotrophs and methyltrophs methane is oxidized to form formaldehyde, which is at the diverging point for further oxidation to CO2 for energy source and assimilation for biosynthesis. There are three pathways that convert formaldehyde to C2 or C3 compounds: serine pathway, ribulose monophosphate pathway, and xylulose monophosphate pathway. The first two pathways are found in prokaryotes and the third is found in yeast. As a special case of methylotrophs, various amines can be used as carbon sources in trimethylamine metabolism.

Modules complete in this genome
Serine biosynthesis, glycerate-3P => serine (M00020)
